Cobalamin transport and metabolism - Xanthomonas citri subsp. citri 306
KEGG pathway xct04980
Organism: Xanthomonas citri subsp. citri 306 (Prokaryotes > Bacteria > other Gammaproteobacteria > Xanthomonas)
Projected from a reference pathway through KEGG orthologs, so not all of it need apply to this organism.
Class: Organismal Systems > Digestive system

Interactions and regulation (reference wiring, genes placed by orthology)
  J151_00997 [MMAB] activates Cob(II)alamin by binding.

Genes
  J151_00997: ATP:cob(I)alamin adenosyltransferase [K00798; EC 2.5.1.17]
  J151_01712: methionine synthase (B12-dependent) [K00548; EC 2.1.1.13]
  J151_01713: methionine synthase (B12-dependent) [K00548; EC 2.1.1.13]
